A KEGG organism pathway
Organism: Crystallibacter crystallopoietes (Prokaryotes > Bacteria > Actinomycetota > Crystallibacter)
Genes are placed on KEGG's reference pathway by orthology. The organism may not use every step.

## Genes
* AC20117_03660: polar amino acid ABC transporter substrate-binding protein [K02424]
* AC20117_17510: RNA polymerase subunit sigma [K03086]

This pathway is Flagellar assembly - Crystallibacter crystallopoietes.
KEGG pathway acry02040
Class: Cellular Processes > Cell motility
